Citrate cycle (TCA cycle) in Archaeoglobus veneficus SNP6
Subsystem of KBase model GCF_000194625.1, a genome-scale metabolic model of Archaeoglobus veneficus SNP6. It holds 5 reactions and 5 genes.
The model file names no subsystems; reactions are grouped by the subsystem or pathway that their identifiers have in BiGG, VMH, KEGG or MetaCyc, so a group may be only a fragment of its pathway.

reaction | equation | compartment | EC | gene rule | PMID
rxn00248_c0: (S)-malate:NAD+ oxidoreductase | NAD + L-Malate <-> NADH + Oxaloacetate + H+ | cytosol | 1.1.1.299, 1.1.1.37 | ARCVE_RS09380 | -
rxn00256_c0: acetyl-CoA:oxaloacetate C-acetyltransferase (thioester-hydrolysing) | H2O + Acetyl-CoA + Oxaloacetate -> CoA + H+ + Citrate | cytosol | 2.3.3.1, 2.3.3.16, 2.3.3.3 | ARCVE_RS10420 | -
rxn00799_c0: (S)-malate hydro-lyase (fumarate-forming) | L-Malate <-> H2O + Fumarate | cytosol | 4.2.1.2 | ARCVE_RS07180 and ARCVE_RS07175 | -
rxn01387_c0: Isocitrate:NADP+ oxidoreductase (decarboxylating) | NADP + Isocitrate <-> NADPH + H+ + Oxalosuccinate | cytosol | 1.1.1.42 | icd [ARCVE_RS06535] | -
rxn00199_c0: oxalosuccinate carboxy-lyase (2-oxoglutarate-forming) | H+ + Oxalosuccinate -> CO2 + 2-Oxoglutarate | cytosol | 1.1.1.42, 4.1.1.- | icd [ARCVE_RS06535] | -

Genes: icd, ARCVE_RS09380, ARCVE_RS07180, ARCVE_RS07175, ARCVE_RS10420